Siroheme biosynthesis in Monascus purpureus

Class: Porphyrin-containing compound metabolism. Proteins placed by automatic annotation (unreviewed entries).

Sub-pathway: sirohydrochlorin from precorrin-2
Step 1 of 1: precorrin-2 dehydrogenase (EC 1.3.1.76). Genes: MET8 (MPDQ_000232, A0A507R1H7)
  precorrin-2 + NAD(+) = sirohydrochlorin + NADH + 2 H(+) [RHEA:15613]
